ecYeastGEM_batch (ecModels, model): Meiosis - yeast
Organism: Saccharomyces cerevisiae S288C
5 reactions and 22 genes.

- D-fructose [extracellular] + H+ [extracellular] -> D-fructose [cytoplasm] + H+ [cytoplasm]. D-fructose transport, encoded by HXT15 [YDL245C] or HXT7 [YDR342C] or HXT6 [YDR343C] or HXT3 [YDR345C] or HXT13 [YEL069C] or HXT10 [YFL011W] or HXT4 [YHR092C] or HXT1 [YHR094C] or HXT5 [YHR096C] or HXT8 [YJL214W] or HXT9 [YJL219W] or HXT16 [YJR158W] or HXT2 [YMR011W] or HXT17 [YNR072W] or HXT11 [YOL156W].
- D-galactose [extracellular] + H+ [extracellular] -> D-galactose [cytoplasm] + H+ [cytoplasm]. D-galactose transport, encoded by STL1 [YDR536W] or HXT10 [YFL011W] or HXT9 [YJL219W] or GAL2 [YLR081W] or HXT14 [YNL318C] or HXT11 [YOL156W].
- D-mannose [extracellular] + H+ [extracellular] -> D-mannose [cytoplasm] + H+ [cytoplasm]. D-mannose transport, encoded by HXT15 [YDL245C] or HXT7 [YDR342C] or HXT6 [YDR343C] or HXT3 [YDR345C] or HXT13 [YEL069C] or HXT10 [YFL011W] or HXT4 [YHR092C] or HXT1 [YHR094C] or HXT5 [YHR096C] or HXT8 [YJL214W] or HXT9 [YJL219W] or HXT16 [YJR158W] or HXT2 [YMR011W] or HXT17 [YNR072W] or HXT11 [YOL156W].
- D-glucose [extracellular] -> D-glucose [cytoplasm]. glucose transport, encoded by HXT15 [YDL245C] or MPH2 [YDL247W] or HXT7 [YDR342C] or HXT6 [YDR343C] or HXT3 [YDR345C] or STL1 [YDR536W] or HXT13 [YEL069C] or HXT10 [YFL011W] or HXT4 [YHR092C] or HXT1 [YHR094C] or HXT5 [YHR096C] or HXT8 [YJL214W] or HXT9 [YJL219W] or HXT16 [YJR158W] or MPH3 [YJR160C] or GAL2 [YLR081W] or HXT2 [YMR011W] or HXT17 [YNR072W] or HXT11 [YOL156W] or CIN10 [YDR387C].
- ATP + 8.1699e-06 prot_P08678 -> 3',5'-cyclic AMP + diphosphate in the cytoplasm. adenylate cyclase (No1), encoded by CYR1 [YJL005W].